One subsystem of AGORA2 Pseudomonas aeruginosa PA7, a genome-scale metabolic model of Pseudomonas aeruginosa PA7, version 2.01: 17 reactions and 17 genes.
Reactions are grouped by the subsystem they have in other AGORA2 strains.

reaction | equation | compartment | EC | gene rule | PMID
1-deoxy-D-xylulose 5-phosphate synthase | Glyceraldehyde 3-phosphate + H+ + Pyruvate → CO2 + 1-deoxy-D-xylulose 5-phosphate | cytoplasm | 4.1.3.37 | 381754.6.1005.peg | -
1-deoxy-D-xylulose reductoisomerase, reversible | 1-deoxy-D-xylulose 5-phosphate + H+ + NADPH ⇌ 2-C-methyl-D-erythritol 4-phosphate + NADP+ | cytoplasm | 1.1.1.267 | PSPA7_RS07100 or ispC | -
2-C-methyl-D-erythritol 4-phosphate cytidylyltransferase | 2-C-methyl-D-erythritol 4-phosphate + CTP + H+ → 4-(cytidine 5-diphospho)-2-C-methyl-D-erythritol + Diphosphate | cytoplasm | 2.7.7.60 | PSPA7_RS07185 or WP_012074701.1 | -
4-(cytidine 5-diphospho)-2-C-methyl-D-erythritol kinase | 4-(cytidine 5-diphospho)-2-C-methyl-D-erythritol + ATP → 2-phospho-4-(cytidine 5-diphospho)-2-C-methyl-D-erythritol + ADP + H+ | cytoplasm | 2.7.1.148 | PSPA7_RS25365 | -
2-C-methyl-D-erythritol 2,4-cyclodiphosphate synthase | 2-phospho-4-(cytidine 5-diphospho)-2-C-methyl-D-erythritol → 2-C-methyl-D-erythritol 2,4-cyclodiphosphate + CMP | cytoplasm | 4.6.1.12 | PSPA7_RS07215 or ispF | -
2C-methyl-D-erythritol 2,4 cyclodiphosphate dehydratase | 2-C-methyl-D-erythritol 2,4-cyclodiphosphate + NADH → 1-hydroxy-2-methyl-2-(E)-butenyl 4-diphosphate + H2O + NAD+ | cytoplasm | 1.17.7.1 | PSPA7_RS06260 | -
1-hydroxy-2-methyl-2-(E)-butenyl 4-diphosphate reductase (dmpp) | 1-hydroxy-2-methyl-2-(E)-butenyl 4-diphosphate + H+ + NADH → Dimethylallyl diphosphate + H2O + NAD+ | cytoplasm | 1.17.1.2 | PSPA7_RS15185 or PSPA7_RS24785 or ispH or WP_012077313.1 | -
Dimethylallyl-diphosphate:aspulvinone-E dimethylallyltransferase | Aspulvinone E + 2 Dimethylallyl diphosphate ⇌ Aspulvinone H + 2 Diphosphate | cytoplasm | - | PSPA7_RS29265 | -
4-hydroxy-3-methylbut-2-enyl diphosphate reductase (NADP), reversible | 1-hydroxy-2-methyl-2-(E)-butenyl 4-diphosphate + H+ + NADPH ⇌ Dimethylallyl diphosphate + H2O + NADP+ | cytoplasm | 1.17.1.2 | PSPA7_RS24785 or ispH or WP_012077313.1 or PSPA7_RS15185 | -
dimethylallyl-diphosphate:leachianone-G 2-dimethylallyltransferase | Dimethylallyl diphosphate + Leachianone G ⇌ Diphosphate + Sophoraflavanone G | cytoplasm | - | PSPA7_RS27080 | -
1-hydroxy-2-methyl-2-(E)-butenyl 4-diphosphate reductase (ipdp) | 1-hydroxy-2-methyl-2-(E)-butenyl 4-diphosphate + H+ + NADH → H2O + Isopentenyl diphosphate + NAD+ | cytoplasm | 1.17.1.2 | PSPA7_RS15185 or ispH or PSPA7_RS24785 or WP_012077313.1 | -
all-trans-Heptaprenyltransferase | all-trans-Heptaprenyl diphosphate + Isopentenyl diphosphate → all-trans-Octaprenyl diphosphate + Diphosphate | cytoplasm | 2.5.1.90 | - | -
trans-hexaprenyltranstransferase | all-trans-Hexaprenyl diphosphate + Isopentenyl diphosphate → all-trans-Heptaprenyl diphosphate + Diphosphate | cytoplasm | 2.5.1.30 | - | -
Hexaprenyl-pyrophosphate-synthase | Farnesyl diphosphate + 3 Isopentenyl diphosphate → all-trans-Hexaprenyl diphosphate + 3 Diphosphate | cytoplasm | 2.5.1.83 | - | -
isopentenyl-diphosphateNAD(P)+ oxidoreductase | 1-hydroxy-2-methyl-2-(E)-butenyl 4-diphosphate + H+ + NADPH → H2O + Isopentenyl diphosphate + NADP+ | cytoplasm | 1.17.1.2 | PSPA7_RS15185 or WP_012077313.1 or PSPA7_RS24785 or ispH | -
S-prenyl-L-cysteine:oxygen oxidoreductase | H2O + O2 + Prenyl-L-cysteine → L-cysteine + Hydrogen peroxide + Prenal | cytoplasm | - | msrA or WP_003464967.1 | -
solanesyl-diphosphate:4-hydroxybenzoate nonaprenyltransferase | 4-hydroxybenzoate + all-trans-Nonaprenyl diphosphate; solanesyl diphosphate ⇌ Nonaprenyl-4-hydroxybenzoate + Diphosphate | cytoplasm | - | PSPA7_RS29265 | -

Genes: PSPA7_RS25365, PSPA7_RS29265, PSPA7_RS15185, PSPA7_RS24785, ispH, WP_012077313.1, PSPA7_RS07100, ispC, 381754.6.1005.peg, PSPA7_RS27080, PSPA7_RS06260, PSPA7_RS07215, ispF, PSPA7_RS07185, WP_012074701.1, msrA, WP_003464967.1

Subsystem: Terpenoid backbone biosynthesis